Aminoacyl-tRNA biosynthesis in unclassified Oscillibacter (metagenomic species pangenome msp_1378)
Subsystem of Gut microbiome atlas model msp_1378, a genome-scale metabolic model of unclassified Oscillibacter (metagenomic species pangenome msp_1378). It holds 15 reactions.
The model file names no subsystems; reactions are grouped by the subsystem or pathway that their identifiers have in BiGG, VMH, KEGG or MetaCyc, so a group may be only a fragment of its pathway.

- ATP + H+ + L-Tyrosine + tRNA(Tyr) -> PPi + AMP + L-Tyrosyl-tRNA(Tyr) in the cytosol. L-Tyrosine:tRNA(Tyr) ligase (AMP-forming) (EC 6.1.1.1), no gene assigned.
- ATP + L-Alanine + H+ + tRNA(Ala) -> PPi + AMP + L-Alanyl-tRNA in the cytosol. L-Alanine:tRNA(Ala) ligase (AMP-forming) (EC 6.1.1.7), no gene assigned.
- ATP + L-Arginine + H+ + tRNA(Arg) -> PPi + AMP + L-Arginyl-tRNA in the cytosol. L-Arginine:tRNA(Arg) ligase (AMP-forming) (EC 6.1.1.19), no gene assigned.
- ATP + H+ + L-Cysteine + tRNA(Cys) -> PPi + AMP + L-Cysteinyl-tRNA(Cys) in the cytosol. L-Cysteine:tRNA(Cys) ligase (AMP-forming) (EC 6.1.1.16), no gene assigned.
- ATP + L-Glutamine + H+ + tRNA(Gln) -> PPi + AMP + Gln-tRNA(Gln) in the cytosol. L-Glutamine:tRNA(Gln) ligase (AMP-forming) (EC 6.1.1.18), no gene assigned.
- ATP + Glycine + H+ + tRNA(Gly) -> PPi + AMP + Glycyl-tRNA(Gly) in the cytosol. Glycine:tRNA(Gly) ligase (AMP-forming) (EC 6.1.1.14), no gene assigned.
- ATP + H+ + L-Histidine + tRNA(His) -> PPi + AMP + L-Histidyl-tRNA(His) in the cytosol. L-Histidine:tRNA(His) ligase (AMP-forming) (EC 6.1.1.21), no gene assigned.
- ATP + H+ + L-Leucine + tRNA(Leu) -> PPi + AMP + L-Leucyl-tRNA in the cytosol. L-Leucine:tRNA(Leu) ligase (AMP-forming) (EC 6.1.1.4), no gene assigned.
- ATP + L-Methionine + H+ + tRNA(Met) -> PPi + AMP + L-Methionyl-tRNA in the cytosol. L-Methionine:tRNAMet ligase (AMP-forming) (EC 6.1.1.10), no gene assigned.
- ATP + L-Phenylalanine + H+ + tRNA(Phe) -> PPi + AMP + L-Phenylalanyl-tRNA(Phe) in the cytosol. L-Phenylalanine:tRNA(Ala) ligase (AMP-forming) (EC 6.1.1.20), no gene assigned.
- ATP + L-Serine + tRNA(Ser) -> PPi + AMP + L-Seryl-tRNA(Ser) in the cytosol. L-Serine:tRNA(Ser) ligase (AMP-forming) (EC 6.1.1.11), no gene assigned.
- ATP + L-Threonine + tRNA(Thr) -> PPi + AMP + L-Threonyl-tRNA(Thr) in the cytosol. L-Threonine:tRNA(Thr) ligase (AMP-forming) (EC 6.1.1.3), no gene assigned.
- ATP + L-Tryptophan + H+ + tRNA(Trp) -> PPi + AMP + L-Tryptophanyl-tRNA(Trp) in the cytosol. L-Tryptophan -tRNA(Trp) ligase (AMP-forming) (EC 6.1.1.2), no gene assigned.
- ATP + H+ + L-Valine + tRNA(Val) -> PPi + AMP + L-Valyl-tRNA(Val) in the cytosol. L-Valine:tRNAVal ligase (AMP-forming) (EC 6.1.1.9), no gene assigned.
- ATP + L-Aspartate + H+ + tRNA(Asp) -> PPi + AMP + L-Aspartyl-tRNA(Asp) in the cytosol. L-Aspartate:tRNA(Asp) ligase (AMP-forming) (EC 6.1.1.12, 6.1.1.23), no gene assigned.